# Multi-process regulation > Programmed Cell Death (PCD) system > vacuole-mediated cell death > metacaspase-like regulator (MCP2)

Organism: Marchantia polymorpha
Source: MapMan bin assignment (PLAZA 5.0)

Genes assigned to this bin (4):
Mapoly0143s0002 Mapoly0028s0078 Mapoly0035s0080 Mapoly0013s0025

Identifier: 27.2.4.3
Parent bin: Multi-process regulation > Programmed Cell Death (PCD) system > vacuole-mediated cell death
